L-threonine biosynthesis in Flexivirga caeni

Class: Amino-acid biosynthesis. Proteins placed by automatic annotation (unreviewed entries).

Sub-pathway: L-threonine from L-aspartate
Step 1 of 5: aspartate kinase (EC 2.7.2.4). Genes: EFY87_13810 (A0A3M9M562)
  L-aspartate + ATP = 4-phospho-L-aspartate + ADP [RHEA:23776]
Step 2 of 5: aspartate-semialdehyde dehydrogenase (EC 1.2.1.11). Genes: asd (EFY87_13815, A0A3M9M704)
  L-aspartate 4-semialdehyde + phosphate + NADP(+) = 4-phospho-L-aspartate + NADPH + H(+) [RHEA:24284]
Step 3 of 5: homoserine dehydrogenase (EC 1.1.1.3). Genes: EFY87_13525 (A0A3M9M7P8)
  L-homoserine + NAD(+) = L-aspartate 4-semialdehyde + NADH + H(+) [RHEA:15757]
  L-homoserine + NADP(+) = L-aspartate 4-semialdehyde + NADPH + H(+) [RHEA:15761]
Step 4 of 5: homoserine kinase (EC 2.7.1.39). Genes: thrB (EFY87_13515, A0A3M9M5S6)
  L-homoserine + ATP = O-phospho-L-homoserine + ADP + H(+) [RHEA:13985]
Step 5 of 5: threonine synthase (EC 4.2.3.1). Genes: EFY87_13520 (A0A3M9M5U1)
  O-phospho-L-homoserine + H2O = L-threonine + phosphate [RHEA:10840]
